Glutamine biosynthesis in Suttonella R2A3

Genome GCF_021513215.1 (Gammaproteobacteria); 6 of 6 orthologous groups present.

- GdhA, Glutamate dehydrogenase (COG0334; EC 1.4.1.2;EC 1.4.1.4): L0B52_RS02575 (WP_235064979.1, 447 aa)
  L-glutamate + NAD(+) + H2O = 2-oxoglutarate + NH4(+) + NADH + H(+); L-glutamate + NADP(+) + H2O = 2-oxoglutarate + NH4(+) + NADPH + H(+)
- GlnA, Glutamine synthetase (COG0174; EC 6.3.1.2): L0B52_RS08975 (WP_235064383.1, 469 aa)
  L-glutamate + NH4(+) + ATP = L-glutamine + ADP + phosphate + H(+)
- GltB1, Glutamate synthase domain 1 (COG0067; EC 1.4.1.13): L0B52_RS02985 (WP_235065059.1, 1803 aa)
  2 L-glutamate + NADP(+) = L-glutamine + 2-oxoglutarate + NADPH + H(+)
- GltB2, Glutamate synthase domain 2 (COG0069; EC 1.4.1.13): L0B52_RS02985 (WP_235065059.1, 1803 aa)
  2 L-glutamate + NADP(+) = L-glutamine + 2-oxoglutarate + NADPH + H(+)
- GltB3, Glutamate synthase domain 3 (COG0070; EC 1.4.1.13): L0B52_RS02985 (WP_235065059.1, 1803 aa)
  2 L-glutamate + NADP(+) = L-glutamine + 2-oxoglutarate + NADPH + H(+)
- GltD, NADPH-dependent glutamate synthase small chain (COG0493; EC 1.4.1.13): L0B52_RS00500 (WP_235064589.1, 678 aa)
  2 L-glutamate + NADP(+) = L-glutamine + 2-oxoglutarate + NADPH + H(+)
